Purine salvage in Acetivibrio thermocellus ATCC 27405

Genome GCF_000015865.1 (Clostridia); 4 of 5 orthologous groups present.

- DeoD, Purine-nucleoside phosphorylase (COG0813; EC 2.4.2.1): CTHE_RS08150 (WP_003517343.1, 236 aa)
  (1) a purine D-ribonucleoside + phosphate = a purine nucleobase + alpha-D-ribose 1-phosphate. (2) a purine 2'-deoxy-D-ribonucleoside + phosphate = a purine nucleobase + 2-deoxy-alpha-D-ribose 1-phosphate
- XapA, Purine nucleoside phosphorylase (COG0005; EC 2.4.2.1): CTHE_RS03230 (WP_003516547.1, 268 aa), CTHE_RS06250 (WP_003518858.1, 275 aa)
  (1) a purine D-ribonucleoside + phosphate = a purine nucleobase + alpha-D-ribose 1-phosphate. (2) a purine 2'-deoxy-D-ribonucleoside + phosphate = a purine nucleobase + 2-deoxy-alpha-D-ribose 1-phosphate
- Apt, Adenine/guanine phosphoribosyltransferases (COG0503; EC 2.4.2.7): CTHE_RS06990 (WP_003517069.1, 171 aa), CTHE_RS13705 (WP_003512919.1, 272 aa)
  AMP + diphosphate = 5-phospho-alpha-D-ribose 1-diphosphate + adenine
- HptA, Hypoxanthine-guanine phosphoribosyltransferase (COG0634; EC 2.4.2.8): CTHE_RS11720 (WP_003513545.1, 184 aa)
  IMP + diphosphate = hypoxanthine + 5-phospho-alpha-D-ribose 1-diphosphate
Not found in this genome: Hpt1 (COG2236)
